Pathway: Fluorobenzoate degradation - Mameliella alba
KEGG pathway malu00364
Organism: Mameliella alba (Prokaryotes > Bacteria > Alphaproteobacteria > Mameliella)
Genes are placed on KEGG's reference pathway by orthology. The organism may not use every step.
Class: Metabolism > Xenobiotics biodegradation and metabolism

Reactions
- Bromoxynil => 3,5-Dibromo-4-hydroxybenzamide. Bromoxynil + H2O <=> 3,5-Dibromo-4-hydroxybenzamide (R07780, EC 4.2.1.84). Catalysed by nitrile hydratase subunit alpha: nthA (KU6B_37160); nitrile hydratase subunit beta: nthB (KU6B_37150).
- 3-Fluorocatechol => 2-Fluoro-cis,cis-muconate. 3-Fluorocatechol + Oxygen <=> 2-Fluoro-cis,cis-muconate (R08114, EC 1.13.11.1). Catalysed by catechol 1,2-dioxygenase: KU6B_25180.
- 5-Fluoromuconolactone => 2-Maleylacetate. 5-Fluoromuconolactone + H2O <=> 2-Maleylacetate + Hydrofluoric acid (R08120, EC 3.1.1.45). Catalysed by carboxymethylenebutenolidase: KU6B_10600, KU6B_25130.
- 4-Fluorocatechol => 3-Fluoro-cis,cis-muconate. 4-Fluorocatechol + Oxygen <=> 3-Fluoro-cis,cis-muconate (R08115, EC 1.13.11.1). Catalysed by catechol 1,2-dioxygenase: KU6B_25180.
- 3-Fluoro-cis,cis-muconate <=> 4-Fluoromuconolactone (R08116, EC 5.5.1.1). Catalysed by muconate cycloisomerase: catB (KU6B_25190).
- 4-Fluoromuconolactone => 2-Maleylacetate. 4-Fluoromuconolactone + H2O <=> 2-Maleylacetate + Hydrofluoric acid (R08121, EC 3.1.1.45). Catalysed by carboxymethylenebutenolidase: KU6B_10600, KU6B_25130.
